EMBL GEMs Planococcus rifietoensis M8: Fatty acid synthesis
Organism: Planococcus rifietoensis M8
4 reactions and 6 genes.
The model file names no subsystems; reactions are grouped by the subsystem or pathway that their identifiers have in BiGG, VMH, KEGG or MetaCyc, so a group may be only a fragment of its pathway.

1. Fatty acid biosynthesis (n-C18:1)
   2 H+ + Malonyl-[acyl-carrier protein] + NADPH + Palmitoyl-ACP (n-C16:0ACP) => Acyl carrier protein + CO2 + H2O + NADP+ + Cis-octadec-11-enoyl-[acyl-carrier protein] (n-C18:1)  (cytosol)

2. B-ketoacyl synthetase (octadecanoate), EC 2.3.1.41
   Acetyl-CoA + 23 H+ + 8 Malonyl-CoA + 16 NADPH => 8 CO2 + 9 CoA + 7 H2O + 16 NADP+ + Octadecanoate (n-C18:0)  (cytosol)
   Genes: WP_058381348.1 and WP_058382585.1 and WP_058382976.1 and WP_058383384.1 and WP_058383559.1 and WP_058383560.1

3. B-ketoacyl synthetase (n-C18:1)
   Acetyl-CoA + 22 H+ + 8 Malonyl-CoA + 15 NADPH => 8 CO2 + 9 CoA + 7 H2O + 15 NADP+ + Octadecenoate (n-C18:1)  (cytosol)
   Genes: WP_058381348.1 and WP_058382585.1 and WP_058382976.1 and WP_058383384.1 and WP_058383559.1 and WP_058383560.1

4. B-ketoacyl synthetase (n-C16:1)
   Acetyl-CoA + 19 H+ + 7 Malonyl-CoA + 13 NADPH => 7 CO2 + 8 CoA + 6 H2O + Hexadecenoate (n-C16:1) + 13 NADP+  (cytosol)
   Genes: WP_058381348.1 and WP_058382585.1 and WP_058382976.1 and WP_058383384.1 and WP_058383559.1 and WP_058383560.1